# RNA processing > pre-mRNA splicing > spliceosome assembly and disassembly > Intron-Lariat Spliceosome (ILS) complex

Organism: Brassica napus
Source: MapMan bin assignment (PLAZA 5.0)

RNA processing > pre-mRNA splicing > spliceosome assembly and disassembly > Intron-Lariat Spliceosome (ILS) complex > component ILP1 (4):
A10p28170 C03p04430 C09p68380 A03p03960

RNA processing > pre-mRNA splicing > spliceosome assembly and disassembly > Intron-Lariat Spliceosome (ILS) complex > component STIPL (3):
- A09p60630
- C05p15450
- C08p44090

RNA processing > pre-mRNA splicing > spliceosome assembly and disassembly > Intron-Lariat Spliceosome (ILS) complex > helicase component Prp43 (5):
- C03p30870
- A07p28740
- A09p54310
- C08p37190
- A03p25890

Identifier: 16.2.7.3
Parent bin: RNA processing > pre-mRNA splicing > spliceosome assembly and disassembly
Child terms with annotated genes: RNA processing > pre-mRNA splicing > spliceosome assembly and disassembly > Intron-Lariat Spliceosome (ILS) complex > component ILP1 (4); RNA processing > pre-mRNA splicing > spliceosome assembly and disassembly > Intron-Lariat Spliceosome (ILS) complex > component STIPL (3); RNA processing > pre-mRNA splicing > spliceosome assembly and disassembly > Intron-Lariat Spliceosome (ILS) complex > helicase component Prp43 (5)
